Selenocysteinyl-tRNA(Sec) biosynthesis in Roseovarius aestuarii

Class: Aminoacyl-tRNA biosynthesis. Proteins placed by automatic annotation (unreviewed entries).

Sub-pathway: L-seryl-tRNA(Sec) from L-serine and tRNA(Sec)
Step 1 of 1: serine--tRNA ligase (EC 6.1.1.11). Genes: serS (ROA7745_04017, A0A1X7BX18)
  tRNA(Ser) + L-serine + ATP = L-seryl-tRNA(Ser) + AMP + diphosphate + H(+) [RHEA:12292]
  tRNA(Sec) + L-serine + ATP = L-seryl-tRNA(Sec) + AMP + diphosphate + H(+) [RHEA:42580]

Sub-pathway: selenocysteinyl-tRNA(Sec) from L-seryl-tRNA(Sec) (bacterial route)
Step 1 of 1: L-seryl-tRNA(Sec) selenium transferase (EC 2.9.1.1). Genes: selA (ROA7745_00114, A0A1X7BKX3)
  L-seryl-tRNA(Sec) + selenophosphate + H(+) = L-selenocysteinyl-tRNA(Sec) + phosphate [RHEA:22728]
